Mureine biosynthesis in Geodermatophilaceae bacterium NBWT11

Genome GCA_014218215.1 (Actinomycetota); 11 of 11 orthologous groups present.

- MurA, UDP-N-acetylglucosamine enolpyruvyl transferase (COG0766; EC 2.5.1.7): F1C76_00440 (QNG35281.1, 516 aa), F1C76_03975 (QNG35864.1, 427 aa)
- MurB, UDP-N-acetylmuramate dehydrogenase (COG0812; 1.3.1.98): F1C76_06160 (QNG36228.1, 334 aa)
- MurC, UDP-N-acetylmuramate-alanine ligase (COG0773; EC 6.3.2.8): F1C76_18635 (QNG38316.1, 479 aa)
- MurD, UDP-N-acetylmuramoylalanine-D-glutamate ligase (COG0771; EC 6.3.2.9): F1C76_18620 (QNG38314.1, 473 aa)
- MurE, UDP-N-acetylmuramyl tripeptide synthase (COG0769; EC 6.3.2.13): F1C76_18605 (QNG38311.1, 500 aa)
- MurF, UDP-N-acetylmuramyl pentapeptide synthase (COG0770; EC 6.3.2.10): F1C76_18610 (QNG38312.1, 455 aa)
- Rfe, UDP-N-acetylmuramyl pentapeptide phosphotransferase/UDP-N-acetylglucosamine-1-phosphate transferase (COG0472; EC 2.7.8.13): F1C76_04045 (QNG35875.1, 427 aa), F1C76_18615 (QNG38313.1, 360 aa)
- MurG, UDP-N-acetylglucosamine:LPS N-acetylglucosamine transferase (COG0707; EC 2.4.1.227): F1C76_18630 (QNG38315.1, 375 aa)
- MurI, Glutamate racemase (COG0796; EC 5.1.1.3): F1C76_16375 (QNG37946.1, 267 aa)
- DdlA, D-alanine-D-alanine ligase (COG1181; EC 6.3.2.4): F1C76_03520 (QNG35783.1, 368 aa), F1C76_09890 (QNG36863.1, 321 aa), F1C76_11705 (QNG37167.1, 335 aa)
- Alr, Alanine racemase (COG0787; EC 5.1.1.1): F1C76_05335 (QNG36087.1, 383 aa)
